KBase model GCF_000265525.1: Amino sugar and nucleotide sugar metabolism
Organism: Thermococcus cleftensis
8 reactions and 5 genes.
The model file names no subsystems; reactions are grouped by the subsystem or pathway that their identifiers have in BiGG, VMH, KEGG or MetaCyc, so a group may be only a fragment of its pathway.

1. Acetyl-CoA:D-glucosamine-1-phosphate N-acetyltransferase, EC 2.3.1.157
   Acetyl-CoA + D-Glucosamine1-phosphate → CoA + H+ + N-Acetyl-D-glucosamine1-phosphate  (cytosol)
   Genes: glmU [CL1_RS01465]

2. UTP:N-acetyl-alpha-D-glucosamine-1-phosphate uridylyltransferase, EC 2.7.7.23
   UTP + N-Acetyl-D-glucosamine1-phosphate ⇌ PPi + UDP-N-acetylglucosamine  (cytosol)
   Genes: glmU [CL1_RS01465]

3. UDP-N-acetyl-D-glucosamine 2-epimerase, EC 3.2.1.183, 5.1.3.14
   H2O + UDP-N-acetylglucosamine → UDP + N-Acetyl-D-mannosamine  (cytosol)
   Genes: wecB [CL1_RS00930]

4. UDP-N-acetyl-D-glucosamine 4-epimerase, EC 5.1.3.2, 5.1.3.7
   UDP-N-acetylglucosamine ⇌ UDP-N-acetyl-D-galactosamine  (cytosol)
   Genes: CL1_RS09275 and CL1_RS04385

5. UDP-N-acetyl-D-glucosamine 2-epimerase, EC 5.1.3.14
   UDP-N-acetylglucosamine ⇌ UDP-N-acetyl-D-mannosamine  (cytosol)
   Genes: wecB [CL1_RS00930]

6. Phosphoenolpyruvate:UDP-N-acetyl-D-glucosamine 1-carboxyvinyl-transferase, EC 2.5.1.7
   UDP-N-acetylglucosamine + Phosphoenolpyruvate → Phosphate + UDP-N-acetylglucosamine enolpyruvate  (cytosol)

7. UDP-N-acetylmuramate:NADP+ oxidoreductase, EC 1.1.1.158, 1.3.1.98
   NADPH + H+ + UDP-N-acetylglucosamine enolpyruvate → NADP + UDP-MurNAc  (cytosol)

8. D-Glucosamine 1-phosphate 1,6-phosphomutase, EC 5.4.2.10
   D-Glucosamine1-phosphate ⇌ D-Glucosamine phosphate  (cytosol)
   Genes: glmM [CL1_RS06655]